Organism: Vigna angularis
Source: PlantRegMap
Method: promoter scan with the factor's binding motif, no further support

Genes with the motif in their promoter (232):
Vang0002ss01260, Vang0002ss01830, Vang0005s00130, Vang0005s01310, Vang0010ss00810, Vang0010ss02230, Vang0010ss02340, Vang0016ss00090, Vang0021ss00120, Vang0022ss00150, Vang0022ss00280, Vang0022ss01320, Vang0022ss01790, Vang0022ss02860, Vang0022ss04430, Vang0027ss00080, Vang0027ss00220, Vang0032ss00220, Vang0032ss02460, Vang0033ss01650, Vang0039ss00400, Vang0039ss00440, Vang0041s00070, Vang0041ss00590, Vang0045ss01560,
Vang0052ss00030, Vang0052ss00330, Vang0057ss00730, Vang0057ss00860, Vang0057ss01170, Vang0057ss01850, Vang0065s00370, Vang0069ss00110, Vang0069ss00810, Vang0069ss02200, Vang0070s00770, Vang0071ss00820, Vang0076s00080, Vang0082s00320, Vang0109s00520, Vang0110s00310, Vang0114s00530, Vang0149s00270, Vang0156s00570, Vang0171s00060, Vang0172s00700, Vang0175s00080, Vang0184s00010, Vang0191s00060, Vang0191s00190,
Vang0191s00280, Vang0198s00190, Vang01g00490, Vang01g02040, Vang01g02460, Vang01g02670, Vang01g03760, Vang01g06610, Vang01g06800, Vang01g07770, Vang01g07920, Vang01g08210, Vang01g08420, Vang01g08960, Vang01g11760, Vang01g12880, Vang01g14990, Vang01g15460, Vang01g15510, Vang01g16960, Vang01g17060, Vang01g17880, Vang01g18620, Vang0200s00150, Vang0203s00190,
Vang0254s00240, Vang0263s00060, Vang0278s00010, Vang0279s00160, Vang02g02580, Vang02g03500, Vang02g06930, Vang02g07460, Vang02g07550, Vang02g08210, Vang02g11150, Vang02g11460, Vang02g11770, Vang02g12560, Vang02g12660, Vang02g12770, Vang02g13760, Vang02g14920, Vang0300s00130, Vang0308s00290, Vang0337s00180, Vang0351s00120, Vang0378s00010, Vang0378s00030, Vang0387s00340,
Vang0392s00050, Vang03g00750, Vang03g02210, Vang03g03850, Vang03g04800, Vang03g05830, Vang03g08690, Vang03g08810, Vang03g12630, Vang03g12640, Vang03g13000, Vang03g14330, Vang03g15500, Vang03g16840, Vang03g17450, Vang03g18210, Vang0450s00070, Vang0454s00100, Vang0461s00020, Vang0470s00130, Vang0471s00140, Vang0481s00030, Vang04g00450, Vang04g01180, Vang04g01210,
Vang04g03210, Vang04g05010, Vang04g09100, Vang04g09860, Vang04g10550, Vang04g11240, Vang04g13230, Vang04g13720, Vang04g15910, Vang04g16330, Vang04g16650, Vang04g17170, Vang04g17450, Vang0538s00110, Vang0567s00040, Vang0589s00010, Vang05g00080, Vang05g00300, Vang05g02360, Vang05g04530, Vang05g05580, Vang05g05910, Vang05g09320, Vang0648s00020, Vang0660s00020,
Vang06g00360, Vang06g01130, Vang06g01290, Vang06g02750, Vang06g05580, Vang06g05840, Vang06g06030, Vang06g09860, Vang06g10620, Vang06g11440, Vang06g11890, Vang06g16580, Vang06g19480, Vang06g19940, Vang06g20750, Vang06g21530, Vang06g23060, Vang06g23140, Vang0736s00030, Vang07g00050, Vang07g01630, Vang07g03050, Vang07g03170, Vang07g04040, Vang07g04640,
Vang07g05440, Vang07g07340, Vang07g08550, Vang0810s00020, Vang0813s00010, Vang0819s00040, Vang0835s00030, Vang08g00140, Vang08g00690, Vang08g01550, Vang08g01570, Vang08g02640, Vang08g03320, Vang08g04400, Vang08g04810, Vang08g05220, Vang0978s00020, Vang09g01410, Vang09g03030, Vang09g03280, Vang09g04260, Vang09g05260, Vang09g05990, Vang09g06640, Vang09g07120,
Vang09g08060, Vang09g08570, Vang1048s00030, Vang1081s00010, Vang10g02180, Vang10g03910, Vang10g05100, Vang10g05580, Vang10g07020, Vang1163s00010, Vang11g00800, Vang11g01070, Vang11g02010, Vang11g03350, Vang11g04830, Vang11g04870, Vang11g07070, Vang11g08040, Vang11g08500, Vang11g09230, Vang11g13010, Vang11g14660, Vang11g14740, Vang11g15340, Vang11g16630,
Vang11g16670, Vang11g17570, Vang11g17710, Vang11g17850, Vang1211s00010, Vang1396s00010, Vang2092s00010

Regulon: Vang02g02180 targets
